Organism: Candidatus Blochmanniella vafra str. BVAF. Proteins placed by automatic annotation (unreviewed entries).

Sub-pathway: L-homoserine from L-aspartate
Step 1 of 3: aspartate kinase (EC 2.7.2.4); homoserine dehydrogenase (EC 1.1.1.3). Genes: thrA (BVAF_112, E8Q5M2)
  L-aspartate + ATP = 4-phospho-L-aspartate + ADP [RHEA:23776]
  L-homoserine + NAD(+) = L-aspartate 4-semialdehyde + NADH + H(+) [RHEA:15757]
  L-homoserine + NADP(+) = L-aspartate 4-semialdehyde + NADPH + H(+) [RHEA:15761]
Step 2 of 3: aspartate-semialdehyde dehydrogenase (EC 1.2.1.11). Genes: asd (BVAF_576, E8Q6I5)
  L-aspartate 4-semialdehyde + phosphate + NADP(+) = 4-phospho-L-aspartate + NADPH + H(+) [RHEA:24284]

Sub-pathway: L-methionine from L-homocysteine (MetE route)
Step 1 of 1: 5-methyltetrahydropteroyltriglutamate--homocysteine S-methyltransferase (EC 2.1.1.14). Genes: metE (BVAF_626, E8Q7A2)
  5-methyltetrahydropteroyltri-L-glutamate + L-homocysteine = tetrahydropteroyltri-L-glutamate + L-methionine [RHEA:21196]

Sub-pathway: O-succinyl-L-homoserine from L-homoserine
Step 1 of 1: homoserine O-succinyltransferase (EC 2.3.1.46). Genes: metA (BVAF_630, E8Q7A6)
  L-homoserine + succinyl-CoA = O-succinyl-L-homoserine + CoA [RHEA:22008]

Pathway: L-methionine biosynthesis via de novo pathway (amino-acid biosynthesis) in Candidatus Blochmanniella vafra str. BVAF.
